Coenzyme A biosynthesis in Hydrogenobacter thermophilus TK-6

Class: Cofactor biosynthesis. Proteins placed by automatic annotation (unreviewed entries).

Sub-pathway: CoA from (R)-pantothenate
Step 1 of 5: pantothenate kinase (EC 2.7.1.33). Genes: coaX (HTH_1472, D3DJC0)
  (R)-pantothenate + ATP = (R)-4'-phosphopantothenate + ADP + H(+) [RHEA:16373]
Step 3 of 5: phosphopantothenoylcysteine decarboxylase (EC 4.1.1.36); phosphopantothenate--cysteine ligase (CTP) (EC 6.3.2.5). Genes: dfp (HTH_1735, D3DK27)
  N-[(R)-4-phosphopantothenoyl]-L-cysteine + H(+) = (R)-4'-phosphopantetheine + CO2 [RHEA:16793]
  (R)-4'-phosphopantothenate + L-cysteine + CTP = N-[(R)-4-phosphopantothenoyl]-L-cysteine + CMP + diphosphate + H(+) [RHEA:19397]
Step 4 of 5: pantetheine-phosphate adenylyltransferase (EC 2.7.7.3). Genes: coaD (HTH_0684, D3DH42)
  (R)-4'-phosphopantetheine + ATP + H(+) = 3'-dephospho-CoA + diphosphate [RHEA:19801]
Step 5 of 5: dephospho-CoA kinase (EC 2.7.1.24). Genes: coaE (HTH_0964, D3DHX1)
  3'-dephospho-CoA + ATP = ADP + CoA + H(+) [RHEA:18245]
